A KEGG organism pathway
Organism: Ancylobacter polymorphus (Prokaryotes > Bacteria > Alphaproteobacteria > Ancylobacter)
Derived from the reference map by orthology, which does not show that the pathway is active here.

## Reaction sequence 1 (genes listed for only part of it)
1. Sulfur-carrier protein => Adenylyl-[sulfur-carrier protein]. Reaction R07459. No gene is listed for this step.
2. Adenylyl-[sulfur-carrier protein] => Thiocarboxy-[sulfur-carrier protein]. Reaction R07461. No gene is listed for this step.
3. New starting compound: Glycine => Iminoglycine. Glycine + Oxygen <=> Iminoglycine + Hydrogen peroxide (R07463, EC 1.4.3.19). Catalysed by glycine oxidase: thiO (K9D25_12025).
4. 1-Deoxy-D-xylulose 5-phosphate + Iminoglycine + Thiocarboxy-[sulfur-carrier protein] => 2-[(2R,5Z)-2-Carboxy-4-methylthiazol-5(2H)-ylidene]ethyl phosphate. 1-Deoxy-D-xylulose 5-phosphate + Iminoglycine + Thiocarboxy-[sulfur-carrier protein] <=> 2-[(2R,5Z)-2-Carboxy-4-methylthiazol-5(2H)-ylidene]ethyl phosphate + Sulfur-carrier protein + 2 H2O (R10247, EC 2.8.1.10). Catalysed by thiazole synthase: K9D25_12035.
5. 2-[(2R,5Z)-2-Carboxy-4-methylthiazol-5(2H)-ylidene]ethyl phosphate => 2-(2-Carboxy-4-methylthiazol-5-yl)ethyl phosphate. Reaction R09977. No gene is listed for this step.
6. New starting compound: Aminoimidazole ribotide => 4-Amino-2-methyl-5-(phosphooxymethyl)pyrimidine. Aminoimidazole ribotide + S-Adenosyl-L-methionine <=> 4-Amino-2-methyl-5-(phosphooxymethyl)pyrimidine + 5'-Deoxyadenosine + L-Methionine + Formate + CO (R03472, EC 4.1.99.17). Catalysed by phosphomethylpyrimidine synthase: thiC (K9D25_10340).
7. 4-Amino-2-methyl-5-(phosphooxymethyl)pyrimidine => 4-Amino-5-hydroxymethyl-2-methylpyrimidine diphosphate. ATP + 4-Amino-2-methyl-5-(phosphooxymethyl)pyrimidine <=> ADP + 4-Amino-5-hydroxymethyl-2-methylpyrimidine diphosphate (R04509, EC 2.7.4.7). Catalysed by hydroxymethylpyrimidine/phosphomethylpyrimidine kinase: thiD (K9D25_14155).
8. 4-Amino-5-hydroxymethyl-2-methylpyrimidine diphosphate + 2-(2-Carboxy-4-methylthiazol-5-yl)ethyl phosphate => Thiamin monophosphate. 4-Amino-5-hydroxymethyl-2-methylpyrimidine diphosphate + 2-(2-Carboxy-4-methylthiazol-5-yl)ethyl phosphate <=> Thiamin monophosphate + Diphosphate + CO2 (R10712, EC 2.5.1.3). Catalysed by thiamine-phosphate pyrophosphorylase: K9D25_09560, K9D25_12040.
9. Thiamin monophosphate => Thiamin diphosphate. ATP + Thiamin monophosphate <=> ADP + Thiamin diphosphate (R00617, EC 2.7.4.16). Catalysed by thiamine-monophosphate kinase: thiL (K9D25_16370).

## Reaction sequence 2 (genes listed for only part of it)
1. 5-(2-Hydroxyethyl)-4-methylthiazole => 4-Methyl-5-(2-phosphooxyethyl)thiazole. Reaction R04448. No gene is listed for this step.
2. New starting compound: 4-Amino-5-hydroxymethyl-2-methylpyrimidine => 4-Amino-2-methyl-5-(phosphooxymethyl)pyrimidine. ATP + 4-Amino-5-hydroxymethyl-2-methylpyrimidine <=> ADP + 4-Amino-2-methyl-5-(phosphooxymethyl)pyrimidine (R03471, EC 2.7.1.49). Catalysed by hydroxymethylpyrimidine/phosphomethylpyrimidine kinase: thiD.
3. 4-Amino-2-methyl-5-(phosphooxymethyl)pyrimidine => 4-Amino-5-hydroxymethyl-2-methylpyrimidine diphosphate. Reaction R04509 (thiD), as in step 7 of reaction sequence 1.
4. 4-Amino-5-hydroxymethyl-2-methylpyrimidine diphosphate + 4-Methyl-5-(2-phosphooxyethyl)thiazole => Thiamin monophosphate. 4-Amino-5-hydroxymethyl-2-methylpyrimidine diphosphate + 4-Methyl-5-(2-phosphooxyethyl)thiazole <=> Diphosphate + Thiamin monophosphate (R03223, EC 2.5.1.3). Catalysed by thiamine-phosphate pyrophosphorylase: K9D25_09560, K9D25_12040.

## Further reactions
* Thiamin monophosphate => Thiamine. Thiamin monophosphate + H2O <=> Thiamine + Orthophosphate (R02135, EC 3.1.3.1). Catalysed by alkaline phosphatase: K9D25_05605.
* Thiamin diphosphate => Thiamin triphosphate. Thiamin diphosphate + ADP <=> Thiamin triphosphate + AMP (R11319, EC 2.7.4.3). Catalysed by adenylate kinase: K9D25_17550.
* Thiamine => 4-Amino-5-hydroxymethyl-2-methylpyrimidine + 5-(2-Hydroxyethyl)-4-methylthiazole. Thiamine + H2O <=> 4-Amino-5-hydroxymethyl-2-methylpyrimidine + 5-(2-Hydroxyethyl)-4-methylthiazole + H+ (R02133, EC 3.5.99.2). Catalysed by thiaminase (transcriptional activator TenA): tenA (K9D25_07260), K9D25_07660.
* 4-Amino-5-aminomethyl-2-methylpyrimidine => 4-Amino-5-hydroxymethyl-2-methylpyrimidine. 4-Amino-5-aminomethyl-2-methylpyrimidine + H2O <=> 4-Amino-5-hydroxymethyl-2-methylpyrimidine + Ammonia (R09993, EC 3.5.99.2). Catalysed by thiaminase (transcriptional activator TenA): tenA, K9D25_07660.
* D-Glyceraldehyde 3-phosphate + Pyruvate => 1-Deoxy-D-xylulose 5-phosphate. Pyruvate + D-Glyceraldehyde 3-phosphate <=> 1-Deoxy-D-xylulose 5-phosphate + CO2 (R05636, EC 2.2.1.7). Catalysed by 1-deoxy-D-xylulose-5-phosphate synthase: dxs (K9D25_03445).
* [Enzyme]-cysteine + L-Cysteine => [Enzyme]-S-sulfanylcysteine. [Enzyme]-cysteine + L-Cysteine <=> [Enzyme]-S-sulfanylcysteine + L-Alanine (R07460, EC 2.8.1.7). Catalysed by cysteine desulfurase: K9D25_18175.

Name of this pathway: Thiamine metabolism - Ancylobacter polymorphus
KEGG pathway apol00730
Class: Metabolism > Metabolism of cofactors and vitamins
